Purine metabolism in Vulpes vulpes
Subsystem of 9627 (GEMsforTrophicLevels), a genome-scale metabolic model of Vulpes vulpes. It holds 109 reactions and 150 genes.

1. HMR_3998, EC 3.6.1.5, 3.6.1.6
   ADP + H2O → AMP + H+ + Pi  (cytosol)
   Genes: ENTPD2 or ENTPD4 or ENTPD5 or ENTPD3 or LOC112920862 or ENTPD6 or ENTPD1 or ENTPD8
   Evidence: PMID 11278936

2. HMR_4000, EC 4.6.1.1, 4.6.1.2
   ATP → cAMP + PPi  (cytosol)
   Genes: (GUCY1B1 and GUCY1A1) or ADCY5 or GUCY2C or ENSVVUG00000010560 or GUCY1A2 or ADCY3 or ADCY9 or ADCY8 or ADCY2 or ADCY7 or ADCY6 or NPR2 or ADCY10 or GUCY2D or NPR1 or ADCY4 or ENSVVUG00000029535
   Evidence: PMID 10966920, 15659711

3. HMR_4014, EC 3.1.4.17
   cAMP + H2O → AMP + H+  (cytosol)
   Genes: PDE7B or PDE10A or PDE3A or PDE6H or PDE8A or PDE6A or PDE4C or PDE5A or PDE11A or PDE6B or PDE4B or PDE1A or PDE9A or PDE4A or PDE7A or PDE6G or PDE1C or PDE4D or PDE6C or PDE1B or PDE3B or PDE2A or PDE8B or PDE6D or IL18BP
   Evidence: PMID 10441464, 11368177, 14604994, 17324123, 3007144

4. HMR_4002, EC 2.7.4.3
   2 ADP ⇌ AMP + ATP  (cytosol)
   Genes: ENSVVUG00000001719 or AK9 or TAF9 or AK3 or ENSVVUG00000012484 or AK1 or LOC112909192 or ENSVVUG00000014003 or ENSVVUG00000015431 or AK2 or ENSVVUG00000025859 or AK7 or AK8 or AK5
   Evidence: PMID 16798851, 1969292, 211388, 6182143, 6244157

5. HMR_4004, EC 2.7.4.3
   2 ADP ⇌ AMP + ATP  (mitochondria)
   Genes: ENSVVUG00000001719 or AK9 or TAF9 or AK3 or ENSVVUG00000012484 or AK1 or LOC112909192 or ENSVVUG00000014003 or ENSVVUG00000015431 or AK2 or ENSVVUG00000025859 or AK7 or AK8 or AK5
   Evidence: PMID 16798851, 1969292, 211388, 6182143, 6244157

6. HMR_4010, EC 3.1.3.5
   AMP + H2O → adenosine + Pi  (cytosol)
   Genes: ACP3 or NT5C2 or NT5C1A or RBAK or NT5C or NT5C1B or ENSVVUG00000018626 or NT5C3B or NT5E or NT5C3A or NT5M
   Evidence: PMID 1550832

7. HMR_4012, EC 2.7.1.20, 2.7.1.74
   adenosine + ATP → ADP + AMP + H+  (cytosol)
   Genes: DCK or ADK
   Evidence: PMID 132087, 3030413, 6315069

8. HMR_4481, EC 3.5.4.4
   adenosine + H2O → inosine + NH3  (cytosol)
   Genes: ADA
   Evidence: PMID 15016824

9. HMR_4574, EC 2.4.2.1
   inosine + Pi ⇌ hypoxanthine + ribose-1-phosphate  (cytosol)
   Genes: PNP
   Evidence: PMID 2301, 37803

10. HMR_4418, EC 2.4.2.8
   IMP + PPi ⇌ hypoxanthine + PRPP  (cytosol)
   Genes: LOC112927879 or HPRT1
   Evidence: PMID 16861950

11. HMR_4519, EC 1.17.1.4
   H2O + hypoxanthine + NAD+ → H+ + NADH + xanthine  (cytosol)
   Genes: XDH
   Evidence: PMID 2713424, 8248161

12. HMR_4646, EC 1.17.1.4
   H2O + NAD+ + xanthine → H+ + NADH + urate  (cytosol)
   Genes: XDH
   Evidence: PMID 11246119, 12632927

13. HMR_6602, EC 1.11.1.7
   H2O2 + urate ⇌ alloxan + 2 H+ + urea  (cytosol)
   Genes: PXDN or EPX or LPO or PRDX6 or PXDNL
   Evidence: PMID 10600166

14. HMR_6605
   H2O + urate radical ⇌ hydroxide + urate  (cytosol)
   Evidence: PMID 8325534

15. HMR_6606
   ascorbate + urate radical ⇌ monodehydroascorbate + urate  (cytosol)
   Evidence: PMID 8325534

16. HMR 6607 (HMR_6607)
   H2O + urate radical ⇌ hydroxyl radical + urate  (cytosol)

17. Urate:Oxygen Oxidoreductase (HMR_6611), EC 1.7.3.3
   H2O + O2 + urate ⇌ 5-hydroxyisourate + H2O2  (cytosol)

18. HMR_6610
   5-hydroxyisourate + H2O → allantoin + CO2  (cytosol)
   Evidence: PMID 8248161, 11342423

19. HMR_6609, EC 3.5.2.5
   allantoin + H2O ⇌ allantoate + H+  (cytosol)
   Evidence: PMID 11342423, 8248161

20. HMR_6601, EC 3.5.3.4
   allantoate + H2O → urea + ureidoglycolate  (cytosol)
   Genes: ALLC

21. RE2591C, EC 2.5.1.18
   urate → H+ + urate radical  (cytosol)
   Evidence: PMID 8325534

22. HMR_4649, EC 1.17.3.2
   H2O + O2 + xanthine → H2O2 + urate  (cytosol)
   Genes: XDH
   Evidence: PMID 16087479, 1643670, 16756494, 18600557, 8343533

23. HMR_4663, EC 2.4.2.1
   Pi + xanthosine ⇌ ribose-1-phosphate + xanthine  (cytosol)
   Genes: PNP
   Evidence: PMID 2301, 37803

24. HMR_4651, EC 2.4.2.15, 2.4.2.1
   guanosine + Pi ⇌ guanine + ribose-1-phosphate  (cytosol)
   Genes: PNP
   Evidence: PMID 2301, 37803

25. HMR_4452, EC 2.4.2.8
   GMP + PPi ⇌ guanine + PRPP  (cytosol)
   Genes: LOC112927879 or HPRT1
   Evidence: PMID 15178494, 17081813, 7402756

26. HMR_4518, EC 3.5.4.3
   guanine + H2O → NH3 + xanthine  (cytosol)
   Genes: GDA
   Evidence: PMID 10348987, 14342518, 16742482, 4821397, 4822729, 950009

27. HMR_4664, EC 2.4.2.22
   PRPP + xanthine → PPi + xanthosine-5-phosphate  (cytosol)
   Genes: LOC112927879 or HPRT1

28. HMR_4046, EC 6.3.5.2
   ATP + glutamine + H2O + xanthosine-5-phosphate → AMP + glutamate + GMP + 2 H+ + PPi  (cytosol)
   Genes: GMPS
   Evidence: PMID 3436958, 6260205, 8089153

29. HMR_4020, EC 2.7.4.8
   ADP + GDP ⇌ ATP + GMP  (cytosol)
   Genes: LOC112927928 or GUK1
   Evidence: PMID 8663313

30. HMR_4419, EC 1.7.1.7
   GMP + H+ + NADPH → IMP + NADP+ + NH3  (cytosol)
   Genes: GMPR or GMPR2
   Evidence: PMID 12009299, 12669231

31. HMR_4038, EC 3.5.4.10
   FAICAR ⇌ H2O + IMP  (cytosol)
   Genes: ATIC
   Evidence: PMID 8567683, 9332377

32. HMR_4040, EC 1.1.1.205
   H2O + IMP + NAD+ → H+ + NADH + xanthosine-5-phosphate  (cytosol)
   Genes: IMPDH1
   Evidence: PMID 4371273

33. HMR_4453, EC 6.3.4.1
   ATP + NH3 + xanthosine-5-phosphate → AMP + GMP + H+ + PPi  (cytosol)
   Genes: GMPS
   Evidence: PMID 6260205, 6698284, 7559506, 7706277, 8089153

34. HMR_4449, EC 3.1.3.5
   GMP + H2O → guanosine + Pi  (cytosol)
   Genes: ACP3 or NT5C2 or NT5C1A or RBAK or NT5C or NT5C1B or ENSVVUG00000018626 or NT5C3B or NT5E or NT5C3A or NT5M
   Evidence: PMID 10899995

35. HMR_4705, EC 3.1.3.5
   H2O + xanthosine-5-phosphate → Pi + xanthosine  (cytosol)
   Genes: ACP3 or NT5C2 or NT5C1A or RBAK or NT5C or NT5C1B or ENSVVUG00000018626 or NT5C3B or NT5E or NT5C3A or NT5M
   Evidence: PMID 11690631, 17405878, 6284244, 7999131

36. HMR_4042, EC 6.3.4.4
   aspartate + GTP + IMP → adenylosuccinate + GDP + 2 H+ + Pi  (cytosol)
   Genes: ADSS1 or ADSS2
   Evidence: PMID 1592113

37. HMR_4412, EC 4.3.2.2
   AMP + fumarate ⇌ adenylosuccinate  (cytosol)
   Genes: ADSL or TNRC6B
   Evidence: PMID 1872474

38. HMR_4417, EC 3.1.3.5
   H2O + IMP → inosine + Pi  (cytosol)
   Genes: ACP3 or NT5C2 or NT5C1A or RBAK or NT5C or NT5C1B or ENSVVUG00000018626 or NT5C3B or NT5E or NT5C3A or NT5M
   Evidence: PMID 11690631, 7999131

39. Insosine Kinase (INSK), EC 2.7.1.73
   ATP + inosine → ADP + H+ + IMP  (cytosol)

40. HMR_4603, EC 2.4.2.1, 2.4.2.4
   2-deoxy-D-ribose-1-phosphate + guanine ⇌ deoxyguanosine + Pi  (cytosol)
   Genes: PNP
   Evidence: PMID 2301, 37803

41. HMR_4600, EC 2.7.1.113
   ATP + deoxyguanosine → ADP + dGMP + H+  (cytosol)
   Genes: DGUOK
   Evidence: PMID 15748706

42. HMR_4602, EC 3.1.3.5
   dGMP + H2O → deoxyguanosine + Pi  (cytosol)
   Genes: ACP3 or NT5C2 or NT5C1A or RBAK or NT5C or NT5C1B or ENSVVUG00000018626 or NT5C3B or NT5E or NT5C3A or NT5M
   Evidence: PMID 11690631, 17405878, 6284244, 7999131

43. HMR_5353, EC 2.7.4.8
   ADP + dGDP ⇌ ATP + dGMP  (cytosol)
   Genes: LOC112927928 or GUK1
   Evidence: PMID 164875, 211390, 3024975, 4307347, 5552394

44. HMR_4085, EC 2.4.2.7
   AMP + PPi ⇌ adenine + PRPP  (cytosol)
   Genes: APRT
   Evidence: PMID 6778226, 692402

45. HMR_4695, EC 2.4.2.1, 2.4.2.4
   2-deoxy-D-ribose-1-phosphate + adenine ⇌ deoxyadenosine + Pi  (cytosol)
   Genes: PNP
   Evidence: PMID 2301, 37803

46. HMR_4694, EC 3.5.4.4
   deoxyadenosine + H2O → deoxyinosine + NH3  (cytosol)
   Genes: ADA
   Evidence: PMID 12381379, 4625871, 9388

47. HMR_4709, EC 2.4.2.1, 2.4.2.4
   2-deoxy-D-ribose-1-phosphate + hypoxanthine ⇌ deoxyinosine + Pi  (cytosol)
   Genes: PNP
   Evidence: PMID 2301, 37803

48. HMR_9797
   adenine + H2O → hypoxanthine + NH3  (cytosol)

49. HMR_4520, EC 1.17.3.2
   H2O + hypoxanthine + O2 → H2O2 + xanthine  (cytosol)
   Genes: XDH
   Evidence: PMID 11993848, 1643670, 3010873, 8343533

50. HMR_4406, EC 2.4.2.14
   glutamine + H2O + PRPP → 5-phosphoribosylamine + glutamate + PPi  (cytosol)
   Genes: PPAT
   Evidence: PMID 447621, 8380692

51. HMR_4799, EC 6.3.4.13
   5-phosphoribosylamine + ATP + glycine → ADP + GAR + H+ + Pi  (cytosol)
   Genes: GART
   Evidence: PMID 8299947

52. Adenosine Kinase (ADNK3)
   adenosine + GTP → AMP + GDP + H+  (cytosol)
   Evidence: PMID 16816105, 17403938

53. Adenosine Kinase (ADNK4)
   adenosine + dGTP → AMP + dGDP + H+  (cytosol)
   Evidence: PMID 16816105, 17403938

54. HMR_4573, EC 2.7.1.40
   dGDP + H+ + PEP → dGTP + pyruvate  (cytosol)
   Genes: PKLR or PKM
   Evidence: PMID 1009117, 7154942

55. HMR_4570, EC 2.7.4.6
   ADP + dGTP ⇌ ATP + dGDP  (cytosol)
   Genes: ENSVVUG00000004383 or NME1 or NME4 or NME5 or LOC112919211 or NME7 or ENSVVUG00000028215 or NME6
   Evidence: PMID 11768308, 2546816, 2832402

56. HMR_4081, EC 3.1.3.5
   AMP + H2O → adenosine + Pi  (extracellular)
   Genes: ACP3 or NT5C2 or NT5C1A or RBAK or NT5C or NT5C1B or ENSVVUG00000018626 or NT5C3B or NT5E or NT5C3A or NT5M
   Evidence: PMID 1550832

57. HMR_4482, EC 3.5.4.4
   adenosine + H2O → inosine + NH3  (extracellular)
   Genes: ADA
   Evidence: PMID 15016824

58. HMR_4082, EC 3.1.3.5
   AMP + H2O → adenosine + Pi  (mitochondria)
   Genes: ACP3 or NT5C2 or NT5C1A or RBAK or NT5C or NT5C1B or ENSVVUG00000018626 or NT5C3B or NT5E or NT5C3A or NT5M
   Evidence: PMID 1550832

59. HMR_4022, EC 4.6.1.1, 4.6.1.2
   GTP → cGMP + PPi  (cytosol)
   Genes: (GUCY1B1 and GUCY1A1) or ADCY5 or GUCY2C or ENSVVUG00000010560 or GUCY1A2 or ADCY3 or ADCY9 or ADCY8 or ADCY2 or ADCY7 or ADCY6 or NPR2 or ADCY10 or GUCY2D or NPR1 or ADCY4 or ENSVVUG00000029535
   Evidence: PMID 11952099

60. HMR_4048, EC 3.1.4.17, 3.1.4.35
   cGMP + H2O → GMP + H+  (cytosol)
   Genes: PDE7B or PDE10A or PDE3A or PDE6H or PDE8A or PDE6A or PDE4C or PDE5A or PDE11A or PDE6B or PDE4B or PDE1A or PDE9A or PDE4A or PDE7A or PDE6G or PDE1C or PDE4D or PDE6C or PDE1B or PDE3B or PDE2A or PDE8B or PDE6D or IL18BP
   Evidence: PMID 14604994

61. HMR_4080, EC 3.5.4.17, 3.5.4.6
   AMP + H2O → IMP + NH3  (cytosol)
   Genes: AMPD2 or AMPD1 or AMPD3
   Evidence: PMID 12482028, 7034783

62. HMR_4086, EC 2.4.2.7
   AMP + PPi ⇌ adenine + PRPP  (extracellular)
   Genes: APRT
   Evidence: PMID 6778226, 692402

63. HMR_4134, EC 3.6.1.5, 3.6.1.6, 3.6.1.42
   GDP + H2O → GMP + H+ + Pi  (extracellular)
   Genes: ENTPD2 or ENTPD4 or ENTPD5 or ENTPD3 or LOC112920862 or ENTPD6 or ENTPD1 or ENTPD8
   Evidence: PMID 8529670

64. HMR_4450, EC 3.1.3.5
   GMP + H2O → guanosine + Pi  (extracellular)
   Genes: ACP3 or NT5C2 or NT5C1A or RBAK or NT5C or NT5C1B or ENSVVUG00000018626 or NT5C3B or NT5E or NT5C3A or NT5M
   Evidence: PMID 10899995

65. HMR_4135, EC 2.7.4.8
   ADP + GDP ⇌ ATP + GMP  (mitochondria)
   Genes: LOC112927928 or GUK1
   Evidence: PMID 8663313

66. HMR_4451, EC 2.7.1.73
   ADP + GMP + H+ → ATP + guanosine  (mitochondria)

67. HMR_4168, EC 3.6.1.19, 3.6.1.8
   GTP + H2O → GMP + H+ + PPi  (cytosol)
   Genes: ITPA
   Evidence: PMID 11278832, 4310599

68. HMR_4171, EC 2.7.1.40
   GDP + H+ + PEP → GTP + pyruvate  (cytosol)
   Genes: PKLR or PKM
   Evidence: PMID 1009117, 7154942

69. HMR_4290, EC 3.6.1.5
   H2O + ITP → H+ + IDP + Pi  (extracellular)
   Genes: ENTPD3 or ENTPD1 or ENTPD8
   Evidence: PMID 15652174, 16752921, 17095758

70. HMR_4486, EC 2.7.1.1
   glucose + ITP → glucose-6-phosphate + H+ + IDP  (cytosol)
   Genes: HK3 or HK2 or HKDC1 or HK1
   Evidence: PMID 16906315, 7061426, 7150652, 8717435

71. HMR_4291, EC 2.7.4.6
   ADP + ITP ⇌ ATP + IDP  (cytosol)
   Genes: ENSVVUG00000004383 or NME1 or NME4 or NME5 or LOC112919211 or NME7 or ENSVVUG00000028215 or NME6
   Evidence: PMID 11768308

72. HMR_4488, EC 2.7.1.1
   fructose + ITP → fructose-6-phosphate + H+ + IDP  (cytosol)
   Genes: HK3 or HK2 or HKDC1 or HK1
   Evidence: PMID 16906315, 7061426, 7150652, 8717435

73. HMR_4492, EC 2.7.1.1
   ITP + mannose → H+ + IDP + mannose-6-phosphate  (cytosol)
   Genes: HK3 or HK2 or HKDC1 or HK1
   Evidence: PMID 16906315, 7061426, 7150652, 8717435

74. HMR_4495, EC 2.7.1.1
   glucosamine + ITP → glucosamine-6-phosphate + H+ + IDP  (cytosol)
   Genes: HK3 or HK2 or HKDC1 or HK1
   Evidence: PMID 16906315, 7061426, 7150652, 8717435

75. HMR_4611, EC 1.17.4.1
   ATP + thioredoxin → dATP + H2O + oxidized thioredoxin  (cytosol)
   Genes: (RRM2B and TXN2 and RRM1 and ENSVVUG00000028158) or ((ENSVVUG00000010605 or ENSVVUG00000011679 or TXN) and RRM2B and RRM1 and ENSVVUG00000028158)
   Evidence: PMID 6121703, 8074691

76. HMR_4487, EC 2.7.1.1
   dATP + glucose → dADP + glucose-6-phosphate + H+  (cytosol)
   Genes: HK3 or HK2 or HKDC1 or HK1
   Evidence: PMID 16906315, 7061426, 7150652, 8717435

77. HMR_4421, EC 2.7.1.40
   dADP + H+ + PEP → dATP + pyruvate  (cytosol)
   Genes: PKLR or PKM
   Evidence: PMID 1009117, 7154942

78. HMR_4489, EC 2.7.1.1
   dATP + fructose → dADP + fructose-6-phosphate + H+  (cytosol)
   Genes: HK3 or HK2 or HKDC1 or HK1
   Evidence: PMID 16906315, 7061426, 7150652, 8717435

79. HMR_4480, EC 2.7.4.11, 2.7.4.3
   ADP + dADP ⇌ ATP + dAMP  (cytosol)
   Genes: ENSVVUG00000001719 or AK9 or AK3 or ENSVVUG00000012484 or AK1 or LOC112909192 or ENSVVUG00000014003 or ENSVVUG00000015431 or AK2 or ACAD9 or ACAD8 or ACOX3 or ENSVVUG00000025859 or ACADVL or AK7 or AK8 or ACADM or AK5
   Evidence: PMID 11768308

80. HMR_4632, EC 3.1.3.5
   dAMP + H2O → deoxyadenosine + Pi  (cytosol)
   Genes: ACP3 or NT5C2 or NT5C1A or RBAK or NT5C or NT5C1B or ENSVVUG00000018626 or NT5C3B or NT5E or NT5C3A or NT5M
   Evidence: PMID 11690631, 17405878, 6284244, 7999131

81. HMR_4044, EC 2.7.4.6
   ADP + dATP ⇌ ATP + dADP  (cytosol)
   Genes: ENSVVUG00000004383 or NME1 or NME4 or NME5 or LOC112919211 or NME7 or ENSVVUG00000028215 or NME6
   Evidence: PMID 11768308

82. HMR_4493, EC 2.7.1.1
   dATP + mannose → dADP + H+ + mannose-6-phosphate  (cytosol)
   Genes: HK3 or HK2 or HKDC1 or HK1
   Evidence: PMID 16906315, 7061426, 7150652, 8717435

83. HMR_4496, EC 2.7.1.1
   dATP + glucosamine → dADP + glucosamine-6-phosphate + H+  (cytosol)
   Genes: HK3 or HK2 or HKDC1 or HK1
   Evidence: PMID 16906315, 7061426, 7150652, 8717435

84. HMR_4612, EC 1.17.4.1
   ADP + thioredoxin → dADP + H2O + oxidized thioredoxin  (cytosol)
   Genes: (RRM2B and TXN2 and RRM1 and ENSVVUG00000028158) or ((ENSVVUG00000010605 or ENSVVUG00000011679 or TXN) and RRM2B and RRM1 and ENSVVUG00000028158)
   Evidence: PMID 6121703, 8074691

85. HMR_4614, EC 1.17.4.1
   GTP + thioredoxin → dGTP + H2O + oxidized thioredoxin  (cytosol)
   Genes: (RRM2B and TXN2 and RRM1 and ENSVVUG00000028158) or ((ENSVVUG00000010605 or ENSVVUG00000011679 or TXN) and RRM2B and RRM1 and ENSVVUG00000028158)
   Evidence: PMID 6121703, 8074691

86. HMR_4615, EC 1.17.4.1
   GDP + thioredoxin → dGDP + H2O + oxidized thioredoxin  (cytosol)
   Genes: (RRM2B and TXN2 and RRM1 and ENSVVUG00000028158) or ((ENSVVUG00000010605 or ENSVVUG00000011679 or TXN) and RRM2B and RRM1 and ENSVVUG00000028158)
   Evidence: PMID 6121703, 8074691

87. HMR_4617, EC 1.17.4.1
   CTP + thioredoxin → dCTP + H2O + oxidized thioredoxin  (cytosol)
   Genes: (RRM2B and TXN2 and RRM1 and ENSVVUG00000028158) or ((ENSVVUG00000010605 or ENSVVUG00000011679 or TXN) and RRM2B and RRM1 and ENSVVUG00000028158)
   Evidence: PMID 6121703, 8074691

88. HMR_4618, EC 1.17.4.1
   thioredoxin + UTP → dUTP + H2O + oxidized thioredoxin  (cytosol)
   Genes: (RRM2B and TXN2 and RRM1 and ENSVVUG00000028158) or ((ENSVVUG00000010605 or ENSVVUG00000011679 or TXN) and RRM2B and RRM1 and ENSVVUG00000028158)
   Evidence: PMID 6121703, 8074691

89. HMR_4619, EC 1.17.4.1
   CDP + thioredoxin → dCDP + H2O + oxidized thioredoxin  (cytosol)
   Genes: (RRM2B and TXN2 and RRM1 and ENSVVUG00000028158) or ((ENSVVUG00000010605 or ENSVVUG00000011679 or TXN) and RRM2B and RRM1 and ENSVVUG00000028158)
   Evidence: PMID 6121703, 8074691

90. HMR_4621, EC 1.17.4.1
   thioredoxin + UDP → dUDP + H2O + oxidized thioredoxin  (cytosol)
   Genes: (RRM2B and TXN2 and RRM1 and ENSVVUG00000028158) or ((ENSVVUG00000010605 or ENSVVUG00000011679 or TXN) and RRM2B and RRM1 and ENSVVUG00000028158)
   Evidence: PMID 6121703, 8074691

91. HMR_4804, EC 4.1.1.21
   5-phosphoribosyl-4-carboxy-5-aminoimidazole + H+ ⇌ AIR + CO2  (cytosol)
   Genes: PAICS
   Evidence: PMID 4772278

92. HMR_4808, EC 6.3.5.3
   ATP + glutamine + H2O + N-formyl-GAR → 5-phosphoribosylformylglycinamidine + ADP + glutamate + H+ + Pi  (cytosol)
   Genes: PFAS
   Evidence: PMID 6722784

93. HMR_4802, EC 6.3.3.1
   5-phosphoribosylformylglycinamidine + ATP → ADP + AIR + 2 H+ + Pi  (cytosol)
   Genes: GART
   Evidence: PMID 4084560

94. HMR_4810, EC 6.3.2.6
   5-phosphoribosyl-4-carboxy-5-aminoimidazole + aspartate + ATP → ADP + H+ + Pi + SAICAR  (cytosol)
   Genes: PAICS
   Evidence: PMID 17224163

95. HMR_4812, EC 4.3.2.2
   AICAR + fumarate ⇌ SAICAR  (cytosol)
   Genes: ADSL or TNRC6B
   Evidence: PMID 1872474

96. HMR_4814, EC 2.1.2.3
   10-formyl-THF + AICAR ⇌ FAICAR + THF  (cytosol)
   Genes: ATIC
   Evidence: PMID 11381136

97. HMR_5301, EC 2.7.1.48
   GTP + uridine → GDP + H+ + UMP  (cytosol)
   Genes: UCK2 or UCKL1 or UCK1

98. HMR_6603, EC 1.11.1.7
   H2O2 + urate ⇌ alloxan + 2 H+ + urea  (extracellular)
   Genes: PXDN or EPX or LPO or PRDX6 or PXDNL
   Evidence: PMID 10600166

99. HMR_7144, EC 3.6.1.13, 3.6.1.53
   ADP-ribose + H2O → AMP + 2 H+ + ribose-5-phosphate  (cytosol)
   Genes: NUDT5 or NUDT9 or ENSVVUG00000024028 or TRPM2 or ADPRM

100. HMR_8755, EC 1.17.3.2
   H2O + hypoxanthine + O2 → H2O2 + xanthine  (peroxisome)
   Genes: XDH

101. HMR_4648, EC 1.17.1.4
   H2O + NAD+ + xanthine → H+ + NADH + urate  (peroxisome)
   Genes: XDH
   Evidence: PMID 11246119, 12632927

102. HMR_4650, EC 1.17.3.2
   H2O + O2 + xanthine → H2O2 + urate  (peroxisome)
   Genes: XDH
   Evidence: PMID 16087479, 1643670, 16756494, 18600557, 8343533

103. HMR_4016, EC 2.7.4.6
   ADP + GTP ⇌ ATP + GDP  (cytosol)
   Genes: ENSVVUG00000004383 or NME1 or NME4 or NME5 or LOC112919211 or NME7 or ENSVVUG00000028215 or NME6
   Evidence: PMID 11768308

104. HMR_4018, EC 2.7.4.6
   ADP + GTP ⇌ ATP + GDP  (mitochondria)
   Genes: ENSVVUG00000004383 or NME1 or NME4 or NME5 or LOC112919211 or NME7 or ENSVVUG00000028215 or NME6
   Evidence: PMID 11768308

105. HMR_4420, EC 2.7.4.6
   ADP + dATP → ATP + dADP  (mitochondria)
   Genes: ENSVVUG00000004383 or NME1 or NME4 or NME5 or LOC112919211 or NME7 or ENSVVUG00000028215 or NME6
   Evidence: PMID 11768308

106. HMR_4572, EC 2.7.4.6
   ADP + dGTP → ATP + dGDP  (mitochondria)
   Genes: ENSVVUG00000004383 or NME1 or NME4 or NME5 or LOC112919211 or NME7 or ENSVVUG00000028215 or NME6
   Evidence: PMID 11768308, 2546816, 2832402

107. 3'-Nucleotidase (AMP), Lysosomal (3NTD7l), EC 3.1.3.2
   H2O + 3-Adenosine Monophosphate → adenosine + Pi  (lysosome)
   Genes: ACP3 or ACP6 or ACP5 or ACP2

108. Peroxidase (RE2888N), EC 1.11.1.7
   H2O2 + urate ⇌ 2 H+ + urea + alloxan  (nucleus)
   Genes: MPO
   Evidence: PMID 10600166

109. HMR_10116, EC 4.1.1.97
   H+ + 5-Hydroxy-2-oxo-4-ureido-2,5-dihydro-1H-imidazole-5-carboxylate → allantoin + CO2  (cytosol)
   Genes: ENSVVUG00000009307
   Evidence: PMID 16462750